A KEGG organism pathway
Organism: Shouchella hunanensis (Prokaryotes > Bacteria > Bacilli > Shouchella)
Projected from a reference pathway through KEGG orthologs, so not all of it need apply to this organism.

## Reaction sequence 1
(1) Pyruvate => (S)-2-Acetolactate. (S)-2-Acetolactate + CO2 <=> 2 Pyruvate (R00226, EC 2.2.1.6). Catalysed by acetolactate synthase I/II/III large subunit: ilvB (PQ477_01220), PQ477_12330; acetolactate synthase I/III small subunit: ilvN (PQ477_01215).
(2) (S)-2-Acetolactate <=> 3-Hydroxy-3-methyl-2-oxobutanoic acid (R05071, EC 1.1.1.86). Catalysed by ketol-acid reductoisomerase: ilvC (PQ477_01210).
(3) 3-Hydroxy-3-methyl-2-oxobutanoic acid <=> (R)-2,3-Dihydroxy-3-methylbutanoate. (R)-2,3-Dihydroxy-3-methylbutanoate + NADP+ <=> 3-Hydroxy-3-methyl-2-oxobutanoic acid + NADPH + H+ (R04440, EC 1.1.1.86). Catalysed by ketol-acid reductoisomerase: ilvC.
  Alternative to steps 2-3: (S)-2-Acetolactate => (R)-2,3-Dihydroxy-3-methylbutanoate. (R)-2,3-Dihydroxy-3-methylbutanoate + NADP+ <=> (S)-2-Acetolactate + NADPH + H+ (R04439, EC 1.1.1.86). Catalysed by ketol-acid reductoisomerase: ilvC.
(4) (R)-2,3-Dihydroxy-3-methylbutanoate => 3-Methyl-2-oxobutanoic acid. (R)-2,3-Dihydroxy-3-methylbutanoate <=> 3-Methyl-2-oxobutanoic acid + H2O (R04441, EC 4.2.1.9). Catalysed by dihydroxy-acid dehydratase: ilvD (PQ477_01225).
(5) 3-Methyl-2-oxobutanoic acid => L-Valine. L-Valine + 2-Oxoglutarate <=> 3-Methyl-2-oxobutanoic acid + L-Glutamate (R01214, EC 2.6.1.42). Catalysed by branched-chain amino acid aminotransferase: PQ477_17280.
(6) New starting compound: 2-Oxobutanoate => (S)-2-Aceto-2-hydroxybutanoate. Pyruvate + 2-Oxobutanoate <=> (S)-2-Aceto-2-hydroxybutanoate + CO2 (R08648, EC 2.2.1.6). Catalysed by acetolactate synthase I/II/III large subunit: ilvB, PQ477_12330; acetolactate synthase I/III small subunit: ilvN.
(7) (S)-2-Aceto-2-hydroxybutanoate <=> (R)-3-Hydroxy-3-methyl-2-oxopentanoate (R05069, EC 1.1.1.86). Catalysed by ketol-acid reductoisomerase: ilvC.
(8) (R)-3-Hydroxy-3-methyl-2-oxopentanoate <=> (R)-2,3-Dihydroxy-3-methylpentanoate. (R)-2,3-Dihydroxy-3-methylpentanoate + NADP+ <=> (R)-3-Hydroxy-3-methyl-2-oxopentanoate + NADPH + H+ (R05068, EC 1.1.1.86). Catalysed by ketol-acid reductoisomerase: ilvC.
(9) (R)-2,3-Dihydroxy-3-methylpentanoate => (S)-3-Methyl-2-oxopentanoic acid. (R)-2,3-Dihydroxy-3-methylpentanoate <=> (S)-3-Methyl-2-oxopentanoic acid + H2O (R05070, EC 4.2.1.9). Catalysed by dihydroxy-acid dehydratase: ilvD.
(10) (S)-3-Methyl-2-oxopentanoic acid => L-Isoleucine. L-Isoleucine + 2-Oxoglutarate <=> (S)-3-Methyl-2-oxopentanoic acid + L-Glutamate (R02199, EC 2.6.1.42). Catalysed by branched-chain amino acid aminotransferase: PQ477_17280.

## Reaction sequence 2
(1) 3-Methyl-2-oxobutanoic acid + Acetyl-CoA => alpha-Isopropylmalate. alpha-Isopropylmalate + CoA <=> Acetyl-CoA + 3-Methyl-2-oxobutanoic acid + H2O (R01213, EC 2.3.3.13). Catalysed by 2-isopropylmalate synthase: PQ477_01205.
(2) alpha-Isopropylmalate <=> (2R,3S)-3-Isopropylmalate. alpha-Isopropylmalate <=> 2-Isopropylmaleate + H2O (R03968, EC 4.2.1.33). Catalysed by 3-isopropylmalate/(R)-2-methylmalate dehydratase large subunit: leuC (PQ477_01195); 3-isopropylmalate/(R)-2-methylmalate dehydratase small subunit: leuD (PQ477_01190). Then: (2R,3S)-3-Isopropylmalate <=> 2-Isopropylmaleate + H2O (R04001, EC 4.2.1.33). Catalysed by 3-isopropylmalate/(R)-2-methylmalate dehydratase large subunit: leuC; 3-isopropylmalate/(R)-2-methylmalate dehydratase small subunit: leuD.
(3) (2R,3S)-3-Isopropylmalate => 4-Methyl-2-oxopentanoate. (2R,3S)-3-Isopropylmalate + NAD+ <=> (2S)-2-Isopropyl-3-oxosuccinate + NADH + H+ (R04426, EC 1.1.1.85). Catalysed by 3-isopropylmalate dehydrogenase: leuB (PQ477_01200), PQ477_12955. Then: 4-Methyl-2-oxopentanoate + CO2 <=> (2S)-2-Isopropyl-3-oxosuccinate (R01652). Non-enzymatic.

## Reaction sequence 3 (genes listed for only part of it)
(1) Pyruvate => (R)-2-Methylmalate. Reaction R07399. No gene is listed for this step.
(2) (R)-2-Methylmalate => 2-Methylmaleate. (R)-2-Methylmalate <=> 2-Methylmaleate + H2O (R03896, EC 4.2.1.35). Catalysed by 3-isopropylmalate/(R)-2-methylmalate dehydratase large subunit: leuC; 3-isopropylmalate/(R)-2-methylmalate dehydratase small subunit: leuD.
(3) 2-Methylmaleate => D-erythro-3-Methylmalate. 2-Methylmaleate + H2O <=> D-erythro-3-Methylmalate (R03898, EC 4.2.1.35). Catalysed by 3-isopropylmalate/(R)-2-methylmalate dehydratase large subunit: leuC; 3-isopropylmalate/(R)-2-methylmalate dehydratase small subunit: leuD.
(4) D-erythro-3-Methylmalate => 2-Oxobutanoate. 2-Oxobutanoate + CO2 + NADH + H+ <=> D-erythro-3-Methylmalate + NAD+ (R00994, EC 1.1.1.85). Catalysed by 3-isopropylmalate dehydrogenase: leuB, PQ477_12955.

## Further reactions
  L-Threonine => 2-Oxobutanoate. L-Threonine <=> 2-Oxobutanoate + Ammonia (R00996, EC 4.3.1.19). Catalysed by threonine dehydratase: ilvA (PQ477_18780).
  3-Methyl-2-oxobutanoic acid => L-Valine. L-Valine + H2O + NAD+ <=> 3-Methyl-2-oxobutanoic acid + Ammonia + NADH + H+ (R01434, EC 1.4.1.9). Catalysed by leucine dehydrogenase: PQ477_00200.
  (S)-3-Methyl-2-oxopentanoic acid => L-Isoleucine. L-Isoleucine + NAD+ + H2O <=> (S)-3-Methyl-2-oxopentanoic acid + Ammonia + NADH + H+ (R02196, EC 1.4.1.9). Catalysed by leucine dehydrogenase: PQ477_00200.
  L-Leucine <=> 4-Methyl-2-oxopentanoate. L-Leucine + H2O + NAD+ <=> 4-Methyl-2-oxopentanoate + Ammonia + NADH + H+ (R01088, EC 1.4.1.9). Catalysed by leucine dehydrogenase: PQ477_00200.
  L-Leucine <=> 4-Methyl-2-oxopentanoate. L-Leucine + 2-Oxoglutarate <=> 4-Methyl-2-oxopentanoate + L-Glutamate (R01090, EC 2.6.1.42). Catalysed by branched-chain amino acid aminotransferase: PQ477_17280.

This pathway is Valine, leucine and isoleucine biosynthesis - Shouchella hunanensis.
KEGG pathway shua00290
Class: Metabolism > Amino acid metabolism

## Modules complete in this genome
  Valine/isoleucine biosynthesis, pyruvate => valine / 2-oxobutanoate => isoleucine (M00019)
  Isoleucine biosynthesis, threonine => 2-oxobutanoate => isoleucine (M00570)
  Leucine biosynthesis, 2-oxoisovalerate => 2-oxoisocaproate (M00432)
